MapMan bin: Photosynthesis > photophosphorylation > photosystem I > LHC-I complex > component LHCa1
Species: Triticum aestivum
Database: MapMan bin assignment (PLAZA 5.0)
Identifier: 1.1.4.1.1
Parent bin: Photosynthesis > photophosphorylation > photosystem I > LHC-I complex

Genes assigned to this bin (3):
- LOC123156730 (chlorophyll a-b binding protein 1B-21, chloroplastic)
- TraesCS7A03G0528000
- LOC123164655 (chlorophyll a-b binding protein 1B-21, chloroplastic)
